alpha-Linolenic acid metabolism - Lonsdalea populi
KEGG pathway lpop00592
Organism: Lonsdalea populi (Prokaryotes > Bacteria > Enterobacteria > Lonsdalea)
Genes are placed on KEGG's reference pathway by orthology. The organism may not use every step.
Class: Metabolism > Lipid metabolism

Reactions
  Phosphatidylcholine => (9Z,12Z,15Z)-Octadecatrienoic acid. Phosphatidylcholine + H2O <=> 1-Acyl-sn-glycero-3-phosphocholine + (9Z,12Z,15Z)-Octadecatrienoic acid (R07859, EC 3.1.1.4). Catalysed by phospholipase A1/A2: pldA (I6N93_01075).
  Phosphatidylcholine => (9Z,12Z,15Z)-Octadecatrienoic acid. Phosphatidylcholine + H2O <=> 2-Acyl-sn-glycero-3-phosphocholine + (9Z,12Z,15Z)-Octadecatrienoic acid (R07860, EC 3.1.1.32). Catalysed by phospholipase A1/A2: pldA; cGAMP-activated phospholipase: capV (I6N93_12845).
